Receptor: EPHA8
Organism: Macaca mulatta

Ligands in cell-cell communication lists:
- EFNA1: listed by ConnectomeDB2025; inferred from the human pair; PMID 10515610, 22568954
- EFNA2: listed by ConnectomeDB2025; inferred from the human pair; PMID 22568954
- EFNA3: listed by ConnectomeDB2025; inferred from the human pair; PMID 22568954, 10515610
- EFNA5: listed by ConnectomeDB2025; inferred from the human pair; PMID 11416136, 22568954